Photosynthesis > photophosphorylation > cytochrome b6/f complex > assembly > CCB cytochrome b6 maturation system (system IV) > assembly factor (CCB2)
Gossypium hirsutum, MapMan bin assignment (PLAZA 5.0)

Identifier: 1.1.2.9.1.2
Parent bin: Photosynthesis > photophosphorylation > cytochrome b6/f complex > assembly > CCB cytochrome b6 maturation system (system IV)

Genes assigned to this bin (2):
- Gohir.A09G040000
- Gohir.D09G040800
